Other types of O-glycan biosynthesis - Bifidobacterium fermentum
KEGG pathway bfk00514
Organism: Bifidobacterium fermentum (Prokaryotes > Bacteria > Actinomycetota > Bifidobacterium)
Genes are placed on KEGG's reference pathway by orthology. The organism may not use every step.
Class: Metabolism > Glycan biosynthesis and metabolism

## Reactions
Dolichyl phosphate D-mannose + [Protein]-L-serine <=> Dolichyl phosphate + G13027 (R07620, EC 2.4.1.109). Catalysed by dolichyl-phosphate-mannose-protein mannosyltransferase: QN062_05530.
